One subsystem of EMBL GEMs Nitrosomonas marina Nm22, a genome-scale metabolic model of Nitrosomonas marina Nm22: 5 reactions and 2 genes.
The model file names no subsystems; reactions are grouped by the subsystem or pathway that their identifiers have in BiGG, VMH, KEGG or MetaCyc, so a group may be only a fragment of its pathway.

1. Fatty acid  CoA ligase  hexadecanoate, EC 6.2.1.3
   ATP + CoA + Hexadecanoate (n-C16:0) => AMP + Palmitoyl-CoA (n-C16:0CoA) + Diphosphate  (cytosol)
   Genes: WP_090631808.1 or WP_090632861.1

2. Fatty acid  CoA ligase  hexadecenoate
   ATP + CoA + Hexadecenoate (n-C16:1) => AMP + Hexadecenoyl-CoA (n-C16:1CoA) + Diphosphate  (cytosol)
   Genes: WP_090631808.1

3. Fatty acid  CoA ligase  octadecanoate, EC 6.2.1.3
   ATP + CoA + Octadecanoate (n-C18:0) => AMP + Diphosphate + Stearoyl-CoA (n-C18:0CoA)  (cytosol)
   Genes: WP_090631808.1

4. Fatty acid  CoA ligase  octadecenoate
   ATP + CoA + Octadecenoate (n-C18:1) => AMP + Octadecenoyl-CoA (n-C18:1CoA) + Diphosphate  (cytosol)
   Genes: WP_090631808.1

5. Fatty-acid--CoA ligase (octanoate), EC 6.2.1.3
   ATP + CoA + Octanoate (n-C8:0) => AMP + Octanoyl-CoA (n-C8:0CoA) + Diphosphate  (cytosol)
   Genes: WP_090631808.1

Genes: WP_090631808.1, WP_090632861.1

Subsystem: Fatty acid activation